A KEGG organism pathway
Organism: Nipponia nippon (crested ibis) (Eukaryotes > Animals > Birds > other Neoaves)
Derived from the reference map by orthology, which does not show that the pathway is active here.

Interactions and regulation (reference wiring, genes placed by orthology):
  Key: -> activation, -| inhibition, => induced expression, =| repressed expression, --- binding, -+- dissociation, ..> indirect effect, -/- lost interaction, ... state change.
  Calcium cation --- GUCA1B group (GUCA1B, GUCA1A, GUCA1C, 104019906 [GUCA1])
  GUCA1B group -| GUCY2F/104015339 [GUCY2D_E]
  GUCY2F/104015339 [GUCY2D_E] -> 3',5'-Cyclic GMP
  RCVRN -| GRK7
  RCVRN --- Calcium cation
  Calcium cation --- CALML3 group (CALML3, CALM3, CALML4, CALM2, CALM1)
  CALML3 group -| CNGA1/CNGB1
  3',5'-Cyclic GMP --- CNGA1/CNGB1
  RCVRN -+- Calcium cation
  GRK7 -| RHO/104013167 [RHO] (phosphorylation)
  RHO/104013167 [RHO] -> GNAT1/GNAT2/GNB1
  GNAT1/GNAT2/GNB1 -> PDE6B/PDE6G
  SAG -| RHO/104013167 [RHO]
  RGS9 -| GNAT1/GNAT2/GNB1
  Magnesium cation --- GUCA1B group
  GUCA1B group -> GUCY2F/104015339 [GUCY2D_E]
  RHO/104013167 [RHO] --- 11-cis-Retinal
  Retinal --- RHO/104013167 [RHO]
  3',5'-Cyclic GMP -+- CNGA1/CNGB1

Genes:
  104013167: green-sensitive opsin [K04250]
  RHO (104016962): rhodopsin [K04250]
  GRK7 (104016390): G protein-coupled receptor kinase 7 [K00909; EC 2.7.11.14]
  RCVRN (104021469): recoverin [K13764]
  SAG (104008581): S-arrestin [K19627]
  GNAT1 (104008727): LOW QUALITY PROTEIN: guanine nucleotide-binding protein G(t) subunit alpha-1 [K04631]
  GNAT2 (104009729): guanine nucleotide-binding protein G(t) subunit alpha-2-like [K04631]
  GNB1 (104008943): guanine nucleotide-binding protein G(I)/G(S)/G(T) subunit beta-1 [K04536]
  RGS9 (104014295): regulator of G-protein signaling 9 [K13765]
  PDE6B (104017562): rod cGMP-specific 3',5'-cyclic phosphodiesterase subunit beta [K13756; EC 3.1.4.35]
  PDE6G (104014280): retinal rod rhodopsin-sensitive cGMP 3',5'-cyclic phosphodiesterase subunit gamma [K13759]
  104015339: retinal guanylyl cyclase 2-like [K12321; EC 4.6.1.2]
  GUCY2F (104022728): retinal guanylyl cyclase 2 [K12322; EC 4.6.1.2]
  GUCA1B (104010313): guanylyl cyclase-activating protein 2 [K08328]
  GUCA1A (104010314): guanylyl cyclase-activating protein 1 [K08328]
  GUCA1C (104014122): guanylyl cyclase-activating protein 3 [K08328]
  104019906: guanylyl cyclase-activating protein 1-like [K08328]
  SLC24A1 (104017052): sodium/potassium/calcium exchanger 1 [K13749]
  CALML3 (104010482): calmodulin-like protein 3 [K02183]
  CALM3 (104011816): calmodulin-like [K02183]
  CALML4 (104017200): calmodulin-like protein 4 [K02183]
  CALM2 (104021521): calmodulin [K02183]
  CALM1 (104022221): LOW QUALITY PROTEIN: calmodulin [K02183]
  CNGA1 (104020806): LOW QUALITY PROTEIN: cGMP-gated cation channel alpha-1 [K04948]
  CNGB1 (104017459): cyclic nucleotide-gated cation channel beta-1 [K04952]

This pathway is Phototransduction - Nipponia nippon (crested ibis).
KEGG pathway nni04744
Class: Organismal Systems > Sensory system

Phototransduction is a biochemical process by which the photoreceptor cells generate electrical signals in response to captured photons. The vertebrate cascade starts with the absorption of photons by the photoreceptive pigments, the rhodopsins, which consist of a membrane embedded chromophore, 11-cis-retinal, and a G-protein-coupled receptor, opsin. The photon isomerizes 11-cis-retinal to all-trans-retinal which induces a structural change that activates the opsin. This triggers hydrolysis of cGMP by activating a transducinphosphodiesterase 6 (PDE6) cascade, which results in closure of the cGMP-gated cation channels (CNG) in the plasma membrane and membrane hyperpolarization. The hyperpolarization of the membrane potential of the photoreceptor cell modulates the release of neurotransmitters to downstream cells. Recovery from light involves the deactivation of the light- activated intermediates: photolyzed rhodopsin is phosphorylated by rhodopsin kinase (RK) and subsequently capped off by arrestin; GTP-binding transducin alpha subunit deactivates through a process that is stimulated by RGS9.
